Dimethylallyl diphosphate biosynthesis in Oceanococcus atlanticus

Class: Isoprenoid biosynthesis. Proteins placed by automatic annotation (unreviewed entries).

Sub-pathway: dimethylallyl diphosphate from (2E)-4-hydroxy-3-methylbutenyl diphosphate
Step 1 of 1: 4-hydroxy-3-methylbut-2-enyl diphosphate reductase (EC 1.17.7.4). Genes: ispH (ATO7_03090, A0A1Y1SGP1)
  isopentenyl diphosphate + 2 oxidized [2Fe-2S]-[ferredoxin] + H2O = (2E)-4-hydroxy-3-methylbut-2-enyl diphosphate + 2 reduced [2Fe-2S]-[ferredoxin] + 2 H(+) [RHEA:24488]
  dimethylallyl diphosphate + 2 oxidized [2Fe-2S]-[ferredoxin] + H2O = (2E)-4-hydroxy-3-methylbut-2-enyl diphosphate + 2 reduced [2Fe-2S]-[ferredoxin] + 2 H(+) [RHEA:24825]
